# Amino acid metabolism > biosynthesis > aspartate family > aspartate-derived amino acids > methionine > L-homocysteine S-methyltransferase activities > cobalamine-dependent methionine synthase

Organism: Chondrus crispus
Source: MapMan bin assignment (Mercator4 X4, Ensembl Plants 39)

Genes assigned to this bin (1):
- CHC_T00005524001 (hypothetical protein)

Identifier: 4.1.2.2.6.2.2
Parent bin: Amino acid metabolism > biosynthesis > aspartate family > aspartate-derived amino acids > methionine > L-homocysteine S-methyltransferase activities
